A KEGG organism pathway
Organism: Labrus mixtus (cuckoo wrasse) (Eukaryotes > Animals > Fishes > other Teleostei)
Derived from the reference map by orthology, which does not show that the pathway is active here.

## Genes
polr1a (132982345): (RefSeq) DNA-directed RNA polymerase I subunit RPA1 isoform X1 [K02999; EC 2.7.7.6]
polr1h (132991028): DNA-directed RNA polymerase I subunit RPA12 [K03000]
polr1b (132975073): (RefSeq) DNA-directed RNA polymerase I subunit RPA2 [K03002; EC 2.7.7.6]
polr1f (132991254): DNA-directed RNA polymerase I subunit RPA43 [K03004]
polr1e (132995305): DNA-directed RNA polymerase I subunit RPA49 [K03005]
polr2a (132958610): (RefSeq) DNA-directed RNA polymerase II subunit RPB1 [K03006; EC 2.7.7.6]
polr2l (132973687): DNA-directed RNA polymerases I, II, and III subunit RPABC5 [K03007]
polr2j (132977185): DNA-directed RNA polymerase II subunit RPB11 [K03008]
polr2k (132991419): DNA-directed RNA polymerases I, II, and III subunit RPABC4 [K03009]
polr2b (132981694): (RefSeq) DNA-directed RNA polymerase II subunit RPB2 [K03010; EC 2.7.7.6]
polr2c (132973094): DNA-directed RNA polymerase II subunit RPB3 [K03011]
polr2eb (132955613): DNA-directed RNA polymerases I, II, and III subunit RPABC1 [K03013]
polr2f (132968572): DNA-directed RNA polymerases I, II, and III subunit RPABC2 [K03014]
polr2g (132981878): DNA-directed RNA polymerase II subunit RPB7 [K03015]
polr2h (132965845): DNA-directed RNA polymerases I, II, and III subunit RPABC3 [K03016]
polr2i (132980054): DNA-directed RNA polymerase II subunit RPB9 [K03017]
polr3a (132955250): (RefSeq) DNA-directed RNA polymerase III subunit RPC1 isoform X1 [K03018; EC 2.7.7.6]
polr3k (132995387): DNA-directed RNA polymerase III subunit RPC11 [K03019]
polr1d (132982410): DNA-directed RNA polymerases I and III subunit RPAC2 [K03020]
polr3b (132972370): (RefSeq) DNA-directed RNA polymerase III subunit RPC2 [K03021; EC 2.7.7.6]
polr3h (132953878): DNA-directed RNA polymerase III subunit RPC8 [K03022]
polr3c (132983920): DNA-directed RNA polymerase III subunit RPC3 [K03023]
polr3g (132974140): DNA-directed RNA polymerase III subunit RPC7 [K03024]
polr3glb (132983222): DNA-directed RNA polymerase III subunit RPC7 [K03024]
polr3f (132993466): DNA-directed RNA polymerase III subunit RPC6 [K03025]
zgc:171971 (132955955): DNA-directed RNA polymerase III subunit RPC4 [K03026]
polr3d (132974042): DNA-directed RNA polymerase III subunit RPC4 [K03026]
polr1c (132975771): DNA-directed RNA polymerases I and III subunit RPAC1 [K03027]
polr3e (132955288): DNA-directed RNA polymerase III subunit RPC5 [K14721]
polr2m (132974481): DNA-directed RNA polymerase II subunit GRINL1A [K21987]
crcp (132988111): DNA-directed RNA polymerase III subunit RPC9 [K25304]
polr1g (132980799): DNA-directed RNA polymerase I subunit RPA34 [K25436]

The pathway described above: RNA polymerase - Labrus mixtus (cuckoo wrasse)
KEGG pathway lmix03020
Class: Genetic Information Processing > Transcription
